GMP biosynthesis in Teichococcus oryzae

Class: Purine metabolism. Proteins placed by automatic annotation (unreviewed entries).

Sub-pathway: GMP from XMP (L-Gln route)
Step 1 of 1: GMP synthase (glutamine-hydrolyzing) (EC 6.3.5.2). Genes: guaA (F0Q34_01245, A0A5B2TJM9)
  XMP + L-glutamine + ATP + H2O = GMP + L-glutamate + AMP + diphosphate + 2 H(+) [RHEA:11680]
